Phosphotransferase system (PTS) - Klebsiella pneumoniae subsp. pneumoniae KPNIH30
KEGG pathway kpw02060
Organism: Klebsiella pneumoniae subsp. pneumoniae KPNIH30 (Prokaryotes > Bacteria > Enterobacteria > Klebsiella)
Projected from a reference pathway through KEGG orthologs, so not all of it need apply to this organism.
Class: Environmental Information Processing > Membrane transport

## Interactions and regulation (reference wiring, genes placed by orthology)
- Key: -> activation, -| inhibition, => induced expression, =| repressed expression, --- binding, -+- dissociation, ..> indirect effect, -/- lost interaction, ... state change.
- KPNIH30_19370 [ptsI] -> KPNIH30_19365 [ptsH]/KPNIH30_23590 [ptsH] (phosphorylation)
- KPNIH30_19365 [ptsH]/KPNIH30_23590 [ptsH] -> the complex of KPNIH30_19375 [crr] + KPNIH30_10395 [ptsG]; KPNIH30_07890 [nagE]; the complex of KPNIH30_12540 [malX] + KPNIH30_19375 [crr]; KPNIH30_06840 [scrA]; KPNIH30_18395 [bglF]; the complex of KPNIH30_20740 [ascF] + KPNIH30_19375 [crr]; the complex of KPNIH30_02700 [treB] + KPNIH30_19375 [crr]; the complex of murP + KPNIH30_19375 [crr]; the complex of KPNIH30_02690 [celB]/KPNIH30_03620 [celB] + KPNIH30_01150 [celA] group (KPNIH30_01150 [celA], KPNIH30_02680 [celA], KPNIH30_11110 [celA], KPNIH30_20850 [celA], KPNIH30_26330 [celA]) + KPNIH30_01145 [celC] group (KPNIH30_01145 [celC], KPNIH30_11125 [celC], KPNIH30_20860 [celC], KPNIH30_26340 [celC]); KPNIH30_13510 [cmtB]/KPNIH30_25735 [mtlA] (phosphorylation)
- The complex of KPNIH30_19375 [crr] + KPNIH30_10395 [ptsG] is linked to D-Glucose 6-phosphate (relation type not given)
- KPNIH30_07890 [nagE] is linked to N-Acetyl-D-glucosamine 6-phosphate (relation type not given)
- The complex of KPNIH30_12540 [malX] + KPNIH30_19375 [crr] is linked to Maltose 6'-phosphate/D-Glucose 6-phosphate (relation type not given)
- KPNIH30_18395 [bglF] is linked to Arbutin 6-phosphate/Salicin 6-phosphate (relation type not given)
- KPNIH30_06840 [scrA] is linked to Sucrose 6-phosphate (relation type not given)
- The complex of KPNIH30_20740 [ascF] + KPNIH30_19375 [crr] is linked to Arbutin 6-phosphate/Salicin 6-phosphate/6-Phospho-beta-D-glucosyl-(1,4)-D-glucose (relation type not given)
- The complex of murP + KPNIH30_19375 [crr] is linked to N-Acetylmuramic acid 6-phosphate (relation type not given)
- The complex of KPNIH30_02700 [treB] + KPNIH30_19375 [crr] is linked to alpha,alpha'-Trehalose 6-phosphate (relation type not given)
- KPNIH30_13510 [cmtB]/KPNIH30_25735 [mtlA] is linked to D-Mannitol 1-phosphate (relation type not given)
- The complex of KPNIH30_02690 [celB]/KPNIH30_03620 [celB] + KPNIH30_01150 [celA] group + KPNIH30_01145 [celC] group is linked to N,N'-Diacetylchitobiose 6'-phosphate/6-Phospho-beta-D-glucosyl-(1,4)-D-glucose (relation type not given)
- D-Glucose is linked to the complex of KPNIH30_19375 [crr] + KPNIH30_10395 [ptsG] (relation type not given)
- N-Acetyl-D-glucosamine is linked to KPNIH30_07890 [nagE] (relation type not given)
- Maltose/D-Glucose is linked to the complex of KPNIH30_12540 [malX] + KPNIH30_19375 [crr] (relation type not given)
- Sucrose is linked to KPNIH30_06840 [scrA] (relation type not given)
- Arbutin/Salicin is linked to KPNIH30_18395 [bglF] (relation type not given)
- Arbutin/Salicin/Cellobiose is linked to the complex of KPNIH30_20740 [ascF] + KPNIH30_19375 [crr] (relation type not given)
- alpha,alpha-Trehalose is linked to the complex of KPNIH30_02700 [treB] + KPNIH30_19375 [crr] (relation type not given)
- N-Acetylmuramate is linked to the complex of murP + KPNIH30_19375 [crr] (relation type not given)
- Mannitol is linked to KPNIH30_13510 [cmtB]/KPNIH30_25735 [mtlA] (relation type not given)
- Cellobiose/Chitobiose is linked to the complex of KPNIH30_02690 [celB]/KPNIH30_03620 [celB] + KPNIH30_01150 [celA] group + KPNIH30_01145 [celC] group (relation type not given)

## Genes
- KPNIH30_19370: phosphoenolpyruvate-protein phosphotransferase [K08483; EC 2.7.3.9]
- KPNIH30_19365: PTS sugar transporter [K02784]
- KPNIH30_23590: PTS fructose transporter subunit IIA [K02784]
- KPNIH30_19375: PTS system glucose-specific transporter subunit IIA [K02777; EC 2.7.1.-]
- KPNIH30_10395: PTS glucose-specific subunit IIBC [K02779; EC 2.7.1.199]
- KPNIH30_07890: PTS N-acetyl glucosamine transporter subunits IIABC [K02804; EC 2.7.1.193]
- KPNIH30_12540: bifunctional PTS system maltose and glucose-specific transporter subunits IICB [K02791; EC 2.7.1.199, 2.7.1.208]
- KPNIH30_06840: PTS system sucrose-specific transporter subuits IIBC [K02810; EC 2.7.1.211]
- KPNIH30_18395: PTS beta-glucoside transporter subunit IIABC [K02757; EC 2.7.1.-]
- KPNIH30_20740: PTS system cellobiose/arbutin/salicin-specific transporter subunits IIBC [K02753; EC 2.7.1.-]
- KPNIH30_13530: PTS glucose transporter subunit IIBC [K02750; EC 2.7.1.208, 2.7.1.-]
- KPNIH30_26110: PTS glucose transporter subunit IIBC [K02750; EC 2.7.1.208, 2.7.1.-]
- KPNIH30_26495: PTS system alpha-glucoside-specific transporter subunit IICB [K02750; EC 2.7.1.208, 2.7.1.-]
- KPNIH30_02700: PTS system trehalose(maltose)-specific transporter subunits IIBC [K02819; EC 2.7.1.201]
- murP (KPNIH30_26275): PTS system N-acetylmuramic acid transporter subunits IIBC [K11192; EC 2.7.1.192]
- KPNIH30_13510: PTS sugar transporter subunit IIA [K02798; EC 2.7.1.197]
- KPNIH30_25735: PTS system mannitol-specific transporter subunit IICBA [K02800; EC 2.7.1.197]
- KPNIH30_01145: PTS lactose transporter subunit IIA [K02759; EC 2.7.1.196, 2.7.1.205]
- KPNIH30_11125: PTS system N,N'-diacetylchitobiose-specific transporter subunit IIA [K02759; EC 2.7.1.196, 2.7.1.205]
- KPNIH30_20860: molecular chaperone TorD [K02759; EC 2.7.1.196, 2.7.1.205]
- KPNIH30_26340: molecular chaperone TorD [K02759; EC 2.7.1.196, 2.7.1.205]
- KPNIH30_01150: PTS cellobiose transporter subunit IIB [K02760; EC 2.7.1.196, 2.7.1.205]
- KPNIH30_02680: PTS cellobiose transporter subunit IIB [K02760; EC 2.7.1.196, 2.7.1.205]
- KPNIH30_11110: PTS system N,N'-diacetylchitobiose-specific transporter subunit IIB [K02760; EC 2.7.1.196, 2.7.1.205]
- KPNIH30_20850: PTS lactose transporter subunit IIB [K02760; EC 2.7.1.196, 2.7.1.205]
- KPNIH30_26330: PTS lactose transporter subunit IIB [K02760; EC 2.7.1.196, 2.7.1.205]
- KPNIH30_02690: oligo-beta-mannoside permease IIC protein [K02761]
- KPNIH30_03620: cytochrome [K02761]
